alpha-Linolenic acid metabolism - Bos indicus (zebu cattle)
KEGG pathway biu00592
Organism: Bos indicus (zebu cattle) (Eukaryotes > Animals > Mammals > Artiodactyla)
Derived from the reference map by orthology, which does not show that the pathway is active here.
Class: Metabolism > Lipid metabolism

Reactions:
OPC8-CoA => trans-2-Enoyl-OPC8-CoA. OPC8-CoA + FAD <=> trans-2-Enoyl-OPC8-CoA + FADH2 (R07888, EC 1.3.3.6). Catalysed by acyl-CoA oxidase: ACOX3 (109560748), ACOX1 (109573351).
3-Oxo-OPC8-CoA => OPC6-CoA. OPC6-CoA + Acetyl-CoA <=> CoA + 3-Oxo-OPC8-CoA (R07891, EC 2.3.1.16). Catalysed by acetyl-CoA acyltransferase 1: ACAA1 (109576258).
OPC6-CoA => trans-2-Enoyl-OPC6-CoA. OPC6-CoA + FAD <=> trans-2-Enoyl-OPC6-CoA + FADH2 (R07892, EC 1.3.3.6). Catalysed by acyl-CoA oxidase: ACOX3, ACOX1.
3-Oxo-OPC6-CoA => OPC4-CoA. OPC4-CoA + Acetyl-CoA <=> CoA + 3-Oxo-OPC6-CoA (R07895, EC 2.3.1.16). Catalysed by acetyl-CoA acyltransferase 1: ACAA1.
OPC4-CoA => trans-2-Enoyl-OPC4-CoA. OPC4-CoA + FAD <=> trans-2-Enoyl-OPC4-CoA + FADH2 (R07896, EC 1.3.3.6). Catalysed by acyl-CoA oxidase: ACOX3, ACOX1.
3-Oxo-OPC4-CoA => (+)-7-Isojasmonic acid CoA. (+)-7-Isojasmonic acid CoA + Acetyl-CoA <=> CoA + 3-Oxo-OPC4-CoA (R07899, EC 2.3.1.16). Catalysed by acetyl-CoA acyltransferase 1: ACAA1.
(9Z,12Z,15Z)-Octadecatrienoic acid => Stearidonic acid. (9Z,12Z,15Z)-Octadecatrienoic acid + Reduced acceptor + Oxygen <=> Stearidonic acid + Acceptor + 2 H2O (R07861, EC 1.14.19.-). Catalysed by acyl-CoA 6-desaturase (Delta-6 desaturase): FADS2 (109554370).
Phosphatidylcholine => (9Z,12Z,15Z)-Octadecatrienoic acid. Phosphatidylcholine + H2O <=> 1-Acyl-sn-glycero-3-phosphocholine + (9Z,12Z,15Z)-Octadecatrienoic acid (R07859, EC 3.1.1.4). Catalysed by secretory phospholipase A2: PLA2G12B (109553906), PLA2G12A (109560256), PLA2G1B (109571006), PLA2G3 (109571554), PLA2G2C (109574345), 109574360, 109574371, 109574385, PLA2G2F (109577162), PLA2G5 (109577170), 109577179, 109577185, PLA2G2E (109577193), PLA2G10 (109578520); phospholipase B1, membrane-associated: PLB1 (109565587); cytosolic phospholipase A2: PLA2G4B (109564977), PLA2G4E (109564980), PLA2G4D (109564981), PLA2G4F (109564982), PLA2G4A (109570696); calcium-independent phospholipase A2: PLA2G6 (109559808); HRAS-like suppressor 3: 109554185, 109554337, 109554705.
Phosphatidylcholine => (9Z,12Z,15Z)-Octadecatrienoic acid. Phosphatidylcholine + H2O <=> 2-Acyl-sn-glycero-3-phosphocholine + (9Z,12Z,15Z)-Octadecatrienoic acid (R07860, EC 3.1.1.32). Catalysed by HRAS-like suppressor 3: 109554185, 109554337, 109554705.
